Galactose metabolism in Suipraeoptans intestinalis

Class: Carbohydrate metabolism. Proteins placed by automatic annotation (unreviewed entries).

Member: UDP-glucose 4-epimerase (EC 5.1.3.2). Genes: galE (FYJ34_00325, A0A6N7UX18), galE (FYJ34_05195, A0A6N7V3D1)
  UDP-alpha-D-glucose = UDP-alpha-D-galactose [RHEA:22168]
